Phospholipid metabolism in Aristophania vespae

Class: Lipid metabolism. Proteins placed by automatic annotation (unreviewed entries).

Member: acyl phosphate:glycerol-3-phosphate acyltransferase (EC 2.3.1.275). Genes: plsY (GT348_01605, A0A6P1NHI7)
  an acyl phosphate + sn-glycerol 3-phosphate = a 1-acyl-sn-glycero-3-phosphate + phosphate [RHEA:34075]
